Pyridoxal 5'-phosphate salvage in Neisseria shayeganii 871

Class: Cofactor metabolism. Proteins placed by automatic annotation (unreviewed entries).

Sub-pathway: pyridoxal 5'-phosphate from pyridoxine 5'-phosphate
Step 1 of 1: pyridoxal 5'-phosphate synthase (EC 1.4.3.5). Genes: pdxH (HMPREF9371_1709, G4CJB9)
  pyridoxine 5'-phosphate + O2 = pyridoxal 5'-phosphate + H2O2 [RHEA:15149]
  pyridoxamine 5'-phosphate + O2 + H2O = pyridoxal 5'-phosphate + H2O2 + NH4(+) [RHEA:15817]
